Menaquinone biosynthesis in Cytobacillus dafuensis

Class: Quinol/quinone metabolism. Proteins placed by automatic annotation (unreviewed entries).

Sub-pathway: menaquinol from 1,4-dihydroxy-2-naphthoate
Step 1 of 2: 1,4-dihydroxy-2-naphthoate polyprenyltransferase (EC 2.5.1.74). Genes: menA (FSZ17_18305, A0A5B8Z7Z2)
  an all-trans-polyprenyl diphosphate + 1,4-dihydroxy-2-naphthoate + H(+) = a 2-demethylmenaquinol + CO2 + diphosphate [RHEA:26478]
Step 2 of 2: demethylmenaquinone methyltransferase (EC 2.1.1.163). Genes: menG (FSZ17_14965, A0A5B8Z6A7)
  a 2-demethylmenaquinol + S-adenosyl-L-methionine = a menaquinol + S-adenosyl-L-homocysteine + H(+) [RHEA:42640]

Not placed at a step:
Member: o-succinylbenzoate synthase (EC 4.2.1.113). Genes: menC (FSZ17_13415, A0A5B8Z4V9)
  (1R,6R)-6-hydroxy-2-succinyl-cyclohexa-2,4-diene-1-carboxylate = 2-succinylbenzoate + H2O [RHEA:10196]
Member: o-succinylbenzoate--CoA ligase (EC 6.2.1.26). Genes: menE (FSZ17_18280, A0A5B8Z7A1)
  2-succinylbenzoate + ATP + CoA = 2-succinylbenzoyl-CoA + AMP + diphosphate [RHEA:17009]
Member: isochorismate synthase (EC 5.4.4.2). Genes: menF (FSZ17_18300, A0A5B8ZC35)
  chorismate = isochorismate [RHEA:18985]
Member: 2-succinyl-5-enolpyruvyl-6-hydroxy-3-cyclohexene-1-carboxylic-acid synthase (EC 2.2.1.9). Genes: menD (FSZ17_18295, A0A5B8Z7G9)
  isochorismate + 2-oxoglutarate + H(+) = 5-enolpyruvoyl-6-hydroxy-2-succinyl-cyclohex-3-ene-1-carboxylate + CO2 [RHEA:25593]
Member: 2-succinyl-6-hydroxy-2,4-cyclohexadiene-1-carboxylate synthase (EC 4.2.99.20). Genes: menH (FSZ17_18290, A0A5B8Z7X5)
  5-enolpyruvoyl-6-hydroxy-2-succinyl-cyclohex-3-ene-1-carboxylate = (1R,6R)-6-hydroxy-2-succinyl-cyclohexa-2,4-diene-1-carboxylate + pyruvate [RHEA:25597]
Member: 1,4-dihydroxy-2-naphthoyl-CoA synthase (EC 4.1.3.36). Genes: menB (FSZ17_18285, A0A5B8Z9Y7)
  2-succinylbenzoyl-CoA + H(+) = 1,4-dihydroxy-2-naphthoyl-CoA + H2O [RHEA:26562]
